L-arginine biosynthesis in Neolecta irregularis DAH-3

Class: Amino-acid biosynthesis. Proteins placed by automatic annotation (unreviewed entries).

Sub-pathway: L-arginine from L-ornithine and carbamoyl phosphate
Step 3 of 3: argininosuccinate lyase (EC 4.3.2.1). Genes: NEOLI_002858 (A0A1U7LR43)
  2-(N(omega)-L-arginino)succinate = fumarate + L-arginine [RHEA:24020]

Sub-pathway: N(2)-acetyl-L-ornithine from L-glutamate
Step 1 of 4: amino-acid N-acetyltransferase (EC 2.3.1.1). Genes: NEOLI_002500 (A0A1U7LVZ5)
  L-glutamate + acetyl-CoA = N-acetyl-L-glutamate + CoA + H(+) [RHEA:24292]
Step 1 of 4: amino-acid N-acetyltransferase (EC 2.3.1.1); glutamate N-acetyltransferase (EC 2.3.1.35). Genes: NEOLI_002724 (A0A1U7LTQ3)
  L-glutamate + acetyl-CoA = N-acetyl-L-glutamate + CoA + H(+) [RHEA:24292]
  N(2)-acetyl-L-ornithine + L-glutamate = N-acetyl-L-glutamate + L-ornithine [RHEA:15349]

Not placed at a step:
Other members. Genes: NEOLI_002097 (A0A1U7LN45), NEOLI_001914 (A0A1U7LQ94), NEOLI_001137 (A0A1U7LSQ2)
